Organism: Paenibacillus baekrokdamisoli. Proteins placed by automatic annotation (unreviewed entries).

Sub-pathway: 7,8-diaminononanoate from 8-amino-7-oxononanoate (SAM route)
Step 1 of 1: adenosylmethionine--8-amino-7-oxononanoate transaminase (EC 2.6.1.62). Genes: bioA (Back11_03850, A0A3G9IJF4)
  (8S)-8-amino-7-oxononanoate + S-adenosyl-L-methionine = S-adenosyl-4-methylsulfanyl-2-oxobutanoate + (7R,8S)-7,8-diammoniononanoate [RHEA:16861]

Sub-pathway: biotin from 7,8-diaminononanoate
Step 1 of 2: dethiobiotin synthase (EC 6.3.3.3). Genes: bioD (Back11_03860, A0A3G9IZJ3)
  (7R,8S)-7,8-diammoniononanoate + CO2 + ATP = (4R,5S)-dethiobiotin + ADP + phosphate + 3 H(+) [RHEA:15805]
  (7R,8S)-8-amino-7-(carboxyamino)nonanoate + ATP = (4R,5S)-dethiobiotin + ADP + phosphate + H(+) [RHEA:63684]
Step 2 of 2: biotin synthase (EC 2.8.1.6). Genes: bioB (Back11_03870, A0A3G9ILG4)
  (4R,5S)-dethiobiotin + (sulfur carrier)-SH + 2 reduced [2Fe-2S]-[ferredoxin] + 2 S-adenosyl-L-methionine = (sulfur carrier)-H + biotin + 2 5'-deoxyadenosine + 2 L-methionine + 2 oxidized [2Fe-2S]-[ferredoxin] [RHEA:22060]

Not placed at a step:
Member: malonyl-[acyl-carrier protein] O-methyltransferase (EC 2.1.1.197). Genes: bioC (Back11_03900, A0A3G9ISP5)
  malonyl-[ACP] + S-adenosyl-L-methionine = malonyl-[ACP] methyl ester + S-adenosyl-L-homocysteine [RHEA:17105]
Member: 8-amino-7-oxononanoate synthase (EC 2.3.1.47). Genes: bioF (Back11_03880, A0A3G9J2V9)
  6-carboxyhexanoyl-[ACP] + L-alanine + H(+) = (8S)-8-amino-7-oxononanoate + holo-[ACP] + CO2 [RHEA:42288]

Pathway: biotin biosynthesis (cofactor biosynthesis) in Paenibacillus baekrokdamisoli.
